Oxidative phosphorylation in Marinicauda salina

Class: Energy metabolism. Proteins placed by automatic annotation (unreviewed entries).

Member: cytochrome-c oxidase (EC 7.1.1.9). Genes: ctaD (DDZ18_08360, A0A2U2BUF2), ccoN (DDZ18_02465, A0A2U2BWT9)
  4 Fe(II)-[cytochrome c] + O2 + 8 H(+)(in) = 4 Fe(III)-[cytochrome c] + 2 H2O + 4 H(+)(out) [RHEA:11436]
Other members. Genes: ccoP (DDZ18_02450, A0A2U2BWU1)
